Phytocassane biosynthesis

Organism: Vitis vinifera
Source: Plant Reactome R-VVN-1119583; GO: diterpene phytoalexin biosynthetic process (GO:0051502)

Inferred computationally, by protein orthology, from the curated rice pathway; names of forms and residue numbers follow that pathway's proteins.

Part of: Secondary metabolism

Steps:

Step 1. ent-copalyl diphosphate->ent-cassa-12,15-diene+diphosphate
Reaction: ent-copalyl diphosphate -> ent-cassa-12,15-diene + PPi
Location: cytosol
Enzyme or catalyst: Vitvi19g01734, ent-cassa-12,15-diene synthase activity (EC 4.2.3.28)
Where:
  ent-copalyl diphosphate = 5beta,9alpha,10alpha-labda-8(20),13-dien-15-yl diphosphate

Members (1): Vitvi19g01734